# Prickle1
Organism: Mus musculus (translated from human by orthology)
Identifier: Q3U5C7
Protein name: Prickle-like protein 1

Regulation collected from pathway and interaction resources:
Mink1 activates Prickle1 [ACSN, SIGNOR, iPTMnet; PMID 22037766]
Smurf1 inhibits Prickle1 [SPIKE; PMID 19379695]
Smurf2 (E3 ubiquitin-protein ligase SMURF2) inhibits Prickle1 [HPRD, SPIKE; PMID 19379695]
Ar (Androgen receptor) regulates transcription of Prickle1 [HTRIdb; PMID 20610535]
Phosphorylation at Thr370 by Mink1 [SIGNOR; PMID 22037766]
Binding partners, no direction known: Dvl1 [KEGG, Wang]; Prpf31 [HINT, IntAct; PMID 25910212, 25416956]; Vangl2 [KEGG, Wang]